Protoporphyrin-IX biosynthesis in Herbaspirillum aquaticum

Class: Porphyrin-containing compound metabolism. Proteins placed by automatic annotation (unreviewed entries).

Sub-pathway: 5-aminolevulinate from L-glutamyl-tRNA(Glu)
Step 1 of 2: glutamyl-tRNA reductase (EC 1.2.1.70). Genes: hemA (CEJ45_10395, A0A225SY86)
  (S)-4-amino-5-oxopentanoate + tRNA(Glu) + NADP(+) = L-glutamyl-tRNA(Glu) + NADPH + H(+) [RHEA:12344]
Step 2 of 2: glutamate-1-semialdehyde 2,1-aminomutase (EC 5.4.3.8). Genes: hemL (CEJ45_14080, A0A225SSG5)
  (S)-4-amino-5-oxopentanoate = 5-aminolevulinate [RHEA:14265]

Sub-pathway: coproporphyrinogen-III from 5-aminolevulinate
Step 1 of 4: porphobilinogen synthase (EC 4.2.1.24). Genes: CEJ45_23100 (A0A225SMY4)
  2 5-aminolevulinate = porphobilinogen + 2 H2O + H(+) [RHEA:24064]
Step 2 of 4: hydroxymethylbilane synthase (EC 2.5.1.61). Genes: hemC (CEJ45_01055, A0A225T090)
  4 porphobilinogen + H2O = hydroxymethylbilane + 4 NH4(+) [RHEA:13185]
Step 3 of 4: uroporphyrinogen-III synthase (EC 4.2.1.75). Genes: CEJ45_01060 (A0A225SZE9)
  hydroxymethylbilane = uroporphyrinogen III + H2O [RHEA:18965]
Step 4 of 4: uroporphyrinogen decarboxylase (EC 4.1.1.37). Genes: hemE (CEJ45_10885, A0A225SUB1)
  uroporphyrinogen III + 4 H(+) = coproporphyrinogen III + 4 CO2 [RHEA:19865]

Sub-pathway: protoporphyrinogen-IX from coproporphyrinogen-III (AdoMet route)
Step 1 of 1: coproporphyrinogen dehydrogenase (EC 1.3.98.3). Genes: hemN (CEJ45_21240, A0A225SND5)
  coproporphyrinogen III + 2 S-adenosyl-L-methionine = protoporphyrinogen IX + 2 5'-deoxyadenosine + 2 L-methionine + 2 CO2 [RHEA:15425]

Sub-pathway: protoporphyrinogen-IX from coproporphyrinogen-III (O2 route)
Step 1 of 1: coproporphyrinogen oxidase (EC 1.3.3.3). Genes: hemF (CEJ45_22385, A0A225SMQ7)
  coproporphyrinogen III + O2 + 2 H(+) = protoporphyrinogen IX + 2 CO2 + 2 H2O [RHEA:18257]

Sub-pathway: protoporphyrin-IX from protoporphyrinogen-IX
Step 1 of 1. Genes: CEJ45_18080 (A0A225SUJ0)
  protoporphyrinogen IX + 3 A = protoporphyrin IX + 3 AH2 [RHEA:62000]
